Organism: Kaistella chaponensis. Proteins placed by automatic annotation (unreviewed entries).

Member: 3-hydroxyacyl-CoA dehydrogenase (EC 1.1.1.35). Genes: SAMN05421789_10791 (A0A1N7M4G1)
  a (3S)-3-hydroxyacyl-CoA + NAD(+) = a 3-oxoacyl-CoA + NADH + H(+) [RHEA:22432]

Pathway: fatty acid beta-oxidation (lipid metabolism) in Kaistella chaponensis.
